D-tagatose 6-phosphate degradation in Listeria booriae

Class: Carbohydrate metabolism. Proteins placed by automatic annotation (unreviewed entries).

Sub-pathway: D-glyceraldehyde 3-phosphate and glycerone phosphate from D-tagatose 6-phosphate
Step 1 of 2: tagatose-6-phosphate kinase (EC 2.7.1.144). Genes: EP57_02935 (A0A099WE70), EP57_00730 (A0A099WJ33)
  D-tagatofuranose 6-phosphate + ATP = D-tagatofuranose 1,6-bisphosphate + ADP + H(+) [RHEA:12420]
Step 2 of 2: tagatose-bisphosphate aldolase (EC 4.1.2.40). Genes: lacD (EP57_03280, A0A099WFB7)
  D-tagatofuranose 1,6-bisphosphate = D-glyceraldehyde 3-phosphate + dihydroxyacetone phosphate [RHEA:22948]
